Pathway: RNA degradation - Staphylococcus agnetis
KEGG pathway sagq03018
Organism: Staphylococcus agnetis (Prokaryotes > Bacteria > Bacilli > Staphylococcus)
Genes are placed on KEGG's reference pathway by orthology. The organism may not use every step.
Class: Genetic Information Processing > Folding, sorting and degradation

Genes
* pfkA (EP23_04265): 6-phosphofructokinase [K00850; EC 2.7.1.11]
* EP23_05270: RNA degradosome polyphosphate kinase [K00937; EC 2.7.4.1]
* pnp (EP23_02405): polyribonucleotide nucleotidyltransferase [K00962; EC 2.7.7.8]
* eno (EP23_00175): phosphopyruvate hydratase [K01689; EC 4.2.1.11]
* rho (EP23_06395): transcription termination factor Rho [K03628]
* EP23_03290: ATP-dependent DNA helicase RecQ [K03654; EC 5.6.2.4]
* recQ (EP23_12030): DNA helicase RecQ [K03654; EC 5.6.2.4]
* hfq (EP23_02570): host factor-I protein [K03666]
* dnaK (EP23_03770): molecular chaperone DnaK [K04043]
* groL (EP23_05965): chaperonin GroEL [K04077; EC 5.6.1.7]
* EP23_06190: DEAD/DEAH box helicase [K05592; EC 5.6.2.7]
* rnr (EP23_00195): ribonuclease R [K12573; EC 3.1.13.1]
* rny (EP23_02470): ribonucrease Y [K18682; EC 3.1.-.-]
